Organism: Mammaliicoccus sciuri FDAARGOS 285, genome GCF_002209165.2 (Bacilli); 33 of 33 orthologous groups of one pathway present.

- RplA, Ribosomal protein L1 (COG0081): CEP64_RS25635 (WP_037589918.1, 230 aa)
- RplB, Ribosomal protein L2 (COG0090): CEP64_RS16330 (WP_025906793.1, 277 aa)
- RplC, Ribosomal protein L3 (COG0087): CEP64_RS16315 (WP_025906796.1, 220 aa)
- RplD, Ribosomal protein L4 (COG0088): CEP64_RS16320 (WP_025906795.1, 207 aa)
- RplE, Ribosomal protein L5 (COG0094): CEP64_RS16375 (WP_025906788.1, 179 aa)
- RplF, Ribosomal protein L6P/L9E (COG0097): CEP64_RS16390 (WP_025906786.1, 178 aa)
- RplI, Ribosomal protein L9 (COG0359): CEP64_RS26685 (WP_088592633.1, 148 aa)
- RplJ, Ribosomal protein L10 (COG0244): CEP64_RS25630 (WP_025904860.1, 168 aa)
- RplK, Ribosomal protein L11 (COG0080): CEP64_RS25640 (WP_025904858.1, 140 aa)
- RplL, Ribosomal protein L7/L12 (COG0222): CEP64_RS25625 (WP_025904861.1, 121 aa)
- RplM, Ribosomal protein L13 (COG0102): CEP64_RS16475 (WP_025906474.1, 145 aa)
- RplN, Ribosomal protein L14 (COG0093): CEP64_RS16365 (WP_016911102.1, 122 aa)
- RplO, Ribosomal protein L15 (COG0200): CEP64_RS16410 (WP_025906782.1, 146 aa)
- RplP, Ribosomal protein L16/L10AE (COG0197): CEP64_RS16350 (WP_016998807.1, 144 aa)
- RplQ, Ribosomal protein L17 (COG0203): CEP64_RS16450 (WP_025906481.1, 121 aa)
- RplR, Ribosomal protein L18 (COG0256): CEP64_RS16395 (WP_037589017.1, 120 aa)
- RplS, Ribosomal protein L19 (COG0335): CEP64_RS21350 (WP_025905308.1, 116 aa)
- RplT, Ribosomal protein L20 (COG0292): CEP64_RS18960 (WP_025904294.1, 119 aa)
- RplU, Ribosomal protein L21 (COG0261): CEP64_RS19080 (WP_016911517.1, 102 aa)
- RplV, Ribosomal protein L22 (COG0091): CEP64_RS16340 (WP_025906791.1, 118 aa)
- RplW, Ribosomal protein L23 (COG0089): CEP64_RS16325 (WP_025906794.1, 92 aa)
- RplX, Ribosomal protein L24 (COG0198): CEP64_RS16370 (WP_048541067.1, 106 aa)
- RplY, Ribosomal protein L25 (general stress protein Ctc) (COG1825): CEP64_RS25920 (WP_048541952.1, 214 aa)
- RpmA, Ribosomal protein L27 (COG0211): CEP64_RS19090 (WP_025904267.1, 94 aa)
- RpmB, Ribosomal protein L28 (COG0227): CEP64_RS21465 (WP_017000124.1, 62 aa)
- RpmC, Ribosomal protein L29 (COG0255): CEP64_RS16355 (WP_016998808.1, 71 aa)
- RpmD, Ribosomal protein L30/L7E (COG1841): CEP64_RS16405 (WP_025906783.1, 59 aa)
- RpmE, Ribosomal protein L31 (COG0254): CEP64_RS16830 (WP_025904467.1, 84 aa)
- RpmF, Ribosomal protein L32 (COG0333): CEP64_RS21880 (WP_025904638.1, 57 aa)
- RpmG, Ribosomal protein L33 (COG0267): CEP64_RS19605 (WP_016911879.1, 49 aa), CEP64_RS20745 (WP_049318964.1, 49 aa), CEP64_RS25655 (WP_088592563.1, 46 aa)
- RpmH, Ribosomal protein L34 (COG0230): CEP64_RS26560 (WP_016999186.1, 45 aa)
- RpmI, Ribosomal protein L35 (COG0291): CEP64_RS18955 (WP_016910907.1, 66 aa)
- RpmJ, Ribosomal protein L36 (COG0257): CEP64_RS16430 (WP_003156543.1, 37 aa)

Pathway or system: Ribosome 50S subunit.
